One subsystem of 1206729.4 (emmamglass/ProbioticsAndWomensHealth), a genome-scale metabolic model of Nocardia exalbida NBRC 100660: 7 reactions and 6 genes.
The model file names no subsystems; reactions are grouped by the subsystem or pathway that their identifiers have in BiGG, VMH, KEGG or MetaCyc, so a group may be only a fragment of its pathway.
The model names genes by KEGG entries, such as haa:A5892_09075. These are probably homologs, not this organism's own genes.

- 5,6-DHET -> 5,6-EET + H2O in the cytosol. 5,6-EET hydrolase (EC 3.3.2.10), encoded by haa:A5892_09075 or tbh:Tbon_07320 or masy:DPH57_08340.
- 11,12-DHET -> 11,12-EET + H2O in the cytosol. 11,12-EET hydrolase (EC 3.3.2.10), encoded by haa:A5892_09075 or tbh:Tbon_07320 or masy:DPH57_08340.
- 8,9-DHET -> 8,9-EET + H2O in the cytosol. 8,9-EET hydrolase (EC 3.3.2.10), encoded by haa:A5892_09075 or tbh:Tbon_07320 or masy:DPH57_08340.
- 14,15-DHET -> 14,15-EET + H2O in the cytosol. 14,15-EET hydrolase (EC 3.3.2.10), encoded by haa:A5892_09075 or tbh:Tbon_07320 or masy:DPH57_08340.
- Dinoprostone + NADPH + H+ <-> PGF2a + NADP in the cytosol. (5Z,13E)-(15S)-9alpha,11alpha,15-trihydroxyprosta-5,13- (EC 1.1.1.184, 1.1.1.189), encoded by scu:SCE1572_17400 or ccro:CMC5_043940.
- 15(S)-HPETE + 2 GSH -> 15(S)-HETE + H2O + Oxidized glutathione in the cytosol. Glutathione: 15-HPETE oxidoreductase (EC 1.11.1.9), encoded by nfr:ERS450000_05263.
- 5(S)-HPETE + 2 GSH -> 5-HETE + H2O + Oxidized glutathione in the cytosol. Glutathione: 5-HPETE oxidoreductase (EC 1.11.1.9), encoded by nfr:ERS450000_05263.

Subsystem: Arachidonic acid metabolism